Protein ubiquitination in Citrus x clementina

Class: Protein modification. Proteins placed by automatic annotation (unreviewed entries).

Member: peptidylprolyl isomerase (EC 5.2.1.8). Genes: CICLE_v10025214mg (V4RWW0)
  [protein]-peptidylproline (omega=180) = [protein]-peptidylproline (omega=0) [RHEA:16237]
Other members. Genes: CICLE_v10004235mg (V4RH83), CICLE_v10004230mg (V4RJ35), CICLE_v10005244mg (V4RJ43), CICLE_v10004479mg (V4RJ46), CICLE_v10006472mg (V4RLW9), CICLE_v10006555mg (V4RML9), CICLE_v10028072mg (V4RPP8), CICLE_v10028678mg (V4RRC9), CICLE_v10028013mg (V4RSN0), CICLE_v10029658mg (V4RU44), CICLE_v10027704mg (V4RUK9), CICLE_v10024987mg (V4RVS6), CICLE_v10025132mg (V4RW30), CICLE_v10027450mg (V4RWT2), CICLE_v10005094mg (V4RYS5), CICLE_v10026446mg (V4S176), CICLE_v10026487mg (V4S181), CICLE_v10025174mg (V4S250), CICLE_v10004285mg (V4S268), CICLE_v10013874mg (V4S2V4), CICLE_v10011683mg (V4S2Z1), CICLE_v100044402mg (V4S2Z6), CICLE_v10006034mg (V4S572), CICLE_v10010950mg (V4S5K2), CICLE_v10004795mg (V4S6N1), CICLE_v10013414mg (V4S6S5), CICLE_v10012305mg (V4S6T6), CICLE_v10012301mg (V4S6Y8), CICLE_v10011740mg (V4S744), CICLE_v10004338mg (V4S7M0), CICLE_v10013490mg (V4S8S0), CICLE_v10004724mg (V4S9H7), CICLE_v10028564mg (V4SA48), CICLE_v10010958mg (V4SAC0), CICLE_v10028033mg (V4SB53), CICLE_v10028109mg (V4SBJ4), CICLE_v10028522mg (V4SBN4), CICLE_v10027966mg (V4SBZ7), CICLE_v10028323mg (V4SCC1), CICLE_v10000015mg (V4SCC4), CICLE_v10000673mg (V4SCI5), CICLE_v10030370mg (V4SCU1), CICLE_v10005270mg (V4SE10), CICLE_v10025164mg (V4SFF2), CICLE_v10029465mg (V4SFP4), CICLE_v10000732mg (V4SFU0), CICLE_v10028452mg (V4SGG2), CICLE_v10028213mg (V4SGG9), CICLE_v10028557mg (V4SJU8), CICLE_v10026066mg (V4SJW2), CICLE_v10026452mg (V4SK91), CICLE_v10025483mg (V4SKI9), CICLE_v10024909mg (V4SKV3), CICLE_v10030051mg (V4SLV8), CICLE_v10032946mg (V4SMK0), CICLE_v10033932mg (V4SMK5), CICLE_v10025646mg (V4SNA2), CICLE_v10033809mg (V4SNG4), CICLE_v10033820mg (V4SNI4), CICLE_v10026642mg (V4SNJ9), CICLE_v10032365mg (V4SNP4), CICLE_v10026329mg (V4SPE9), CICLE_v10030962mg (V4SPL5), CICLE_v10010996mg (V4SPV3), CICLE_v10011217mg (V4SQ29), CICLE_v10025637mg (V4SQ49), CICLE_v10027372mg (V4SQ88), CICLE_v10011315mg (V4SQB1), CICLE_v10027337mg (V4SQE3), CICLE_v10030813mg (V4SQZ4), CICLE_v10025698mg (V4SQZ5), CICLE_v10031115mg (V4SRA4), CICLE_v10032341mg (V4SRM2), CICLE_v10027473mg (V4SRU6), CICLE_v10026156mg (V4SSD1), CICLE_v10012327mg (V4SSL3), CICLE_v10013841mg (V4SSR8), CICLE_v10013494mg (V4SSS0), CICLE_v10013856mg (V4ST44), CICLE_v10013391mg (V4STF6), CICLE_v10030762mg (V4STY8), CICLE_v10026144mg (V4SUU4), CICLE_v10027045mg (V4SV89), CICLE_v10026409mg (V4SV95), CICLE_v10011813mg (V4SVW9), CICLE_v10011710mg (V4SW50), CICLE_v10011844mg (V4SW93), CICLE_v10013424mg (V4SWT9), CICLE_v10020226mg (V4SX53), CICLE_v10013760mg (V4SXW2), CICLE_v10013643mg (V4SYI8), CICLE_v10013610mg (V4SYP5), CICLE_v10011415mg (V4SYX2), CICLE_v10011651mg (V4SZ76), CICLE_v10019996mg (V4T0R9), CICLE_v10011847mg (V4T1C5), CICLE_v10001098mg (V4T216), CICLE_v10018677mg (V4T279), CICLE_v10020998mg (V4T2B4), CICLE_v10011251mg (V4T2M3), CICLE_v10000023mg (V4T2U3), CICLE_v10012175mg (V4T303), CICLE_v10000795mg (V4T4S1), CICLE_v10003456mg (V4T550), CICLE_v10020409mg (V4T559), CICLE_v10002751mg (V4T5J0), CICLE_v10000306mg (V4T646), CICLE_v10000001mg (V4T6E9), CICLE_v10031714mg (V4T6L9), CICLE_v10023603mg (V4T752), CICLE_v10021518mg (V4T759), CICLE_v10001406mg (V4T791), CICLE_v10000740mg (V4T7C5), CICLE_v10031722mg (V4T7J9), CICLE_v10033545mg (V4T826), CICLE_v10001380mg (V4T886), CICLE_v10033668mg (V4T8U1), CICLE_v10031240mg (V4T8Y4), CICLE_v10024567mg (V4T9N9), CICLE_v10000389mg (V4T9T1), CICLE_v10018792mg (V4TAA1), CICLE_v10019087mg (V4TAH7), CICLE_v10003249mg (V4TAL9), CICLE_v10003715mg (V4TAM4), CICLE_v10020406mg (V4TAN2), CICLE_v10031432mg (V4TAP5), CICLE_v10031343mg (V4TAP9), CICLE_v10031523mg (V4TB88), CICLE_v10031369mg (V4TC32), CICLE_v10033620mg (V4TCG9), CICLE_v10020595mg (V4TD79), CICLE_v10003455mg (V4TET8), CICLE_v10033745mg (V4TFB1), CICLE_v10014206mg (V4TFB5), CICLE_v10017828mg (V4TFF5), CICLE_v10033533mg (V4TFG6), CICLE_v10031632mg (V4TG08), CICLE_v10019226mg (V4THB8), CICLE_v10033955mg (V4THY6), CICLE_v10019643mg (V4THZ2), CICLE_v10033012mg (V4TJ74), CICLE_v10030876mg (V4TJA6), CICLE_v10018282mg (V4TJB2), CICLE_v10017308mg (V4TKC5), CICLE_v10014722mg (V4TKG2), CICLE_v10031020mg (V4TKK9), CICLE_v10031310mg (V4TKL6), CICLE_v10030929mg (V4TKL9), CICLE_v10021802mg (V4TL72), CICLE_v10031956mg (V4TLB5), CICLE_v10014570mg (V4TLP4), CICLE_v10033901mg (V4TLR7), CICLE_v10019554mg (V4TM04), CICLE_v10033897mg (V4TM06), CICLE_v10030608mg (V4TMJ9), CICLE_v10017873mg (V4TNA3), CICLE_v10014925mg (V4TNB1), CICLE_v10020762mg (V4TNK0), CICLE_v10030958mg (V4TNR8), CICLE_v10017836mg (V4TPE9), CICLE_v10024300mg (V4TPQ6), CICLE_v10024462mg (V4TRM5), CICLE_v10023377mg (V4TRP8), CICLE_v10014681mg (V4TRT4), CICLE_v10007230mg (V4TRZ9), CICLE_v10019147mg (V4TSX0), CICLE_v10021370mg (V4TTF2), CICLE_v10020215mg (V4TTH0), CICLE_v10018951mg (V4TU93), CICLE_v10019309mg (V4TVC6), CICLE_v10007527mg (V4TW27), CICLE_v10024316mg (V4TWJ0), CICLE_v10021730mg (V4TWJ6), CICLE_v10023856mg (V4TWM0), CICLE_v10018671mg (V4TWT6), CICLE_v10018795mg (V4TXH3), CICLE_v100187891mg (V4TYD1), CICLE_v10019330mg (V4TYL4), CICLE_v10007219mg (V4TZ33), CICLE_v10016045mg (V4TZX1), CICLE_v10021143mg (V4U0I1), CICLE_v10024204mg (V4U1S7), CICLE_v10021159mg (V4U1Z4), CICLE_v10015761mg (V4U201), CICLE_v10023776mg (V4U221), CICLE_v10019570mg (V4U2A9), CICLE_v10015209mg (V4U3H0), CICLE_v10005495mg (V4U428), CICLE_v10015253mg (V4U5Z6), CICLE_v10028003mg (V4U8W6), CICLE_v10014832mg (V4U9A1), CICLE_v10017929mg (V4U9L0), CICLE_v10018144mg (V4UAD4), CICLE_v10029919mg (V4UAV1), CICLE_v10017481mg (V4UB84), CICLE_v10014591mg (V4UDF9), CICLE_v10015661mg (V4UE05), CICLE_v10017772mg (V4UFB1), CICLE_v10027788mg (V4UFF7), CICLE_v10029840mg (V4UG58), CICLE_v10014584mg (V4UGU8), CICLE_v10026330mg (V4UI37), CICLE_v10008898mg (V4UII8), CICLE_v10024899mg (V4UIU8), CICLE_v10025589mg (V4UJ09), CICLE_v10009160mg (V4UJ41), CICLE_v10007255mg (V4UJM3), CICLE_v10016469mg (V4UJS8), CICLE_v10007762mg (V4UK68), CICLE_v10007832mg (V4UKH6), CICLE_v10010603mg (V4UKX9), CICLE_v10007949mg (V4UNH2), CICLE_v10027222mg (V4UNR8), CICLE_v10013647mg (V4UQY9), CICLE_v10010298mg (V4UU77), CICLE_v10011131mg (V4UUZ4), CICLE_v10011294mg (V4UW13), CICLE_v10012174mg (V4UW18), CICLE_v10001829mg (V4V600), CICLE_v10002113mg (V4V679), CICLE_v10002367mg (V4V7U9), CICLE_v10032355mg (V4VA28), CICLE_v10031258mg (V4VD78), CICLE_v100337992mg (V4VD81), CICLE_v10031496mg (V4VDJ2), CICLE_v10033437mg (V4VE34), CICLE_v10031460mg (V4VF18), CICLE_v10020033mg (V4VJB2), CICLE_v10023510mg (V4VSL8), CICLE_v10019506mg (V4VT41), CICLE_v10024335mg (V4VTQ2), CICLE_v10024252mg (V4VUS9), CICLE_v100187892mg (V4VYQ4), CICLE_v10014430mg (V4W955), CICLE_v10007764mg (V4WAY4), CICLE_v10009229mg (V4WEZ9), CICLE_v10010720mg (V4WHJ1), A0A097PPY2
